Organism: Triticum aestivum
Source: MapMan bin assignment (PLAZA 5.0)

Genes assigned to this bin (3):
- LOC123122680 (uncharacterized LOC123122680)
- LOC123113160 (uncharacterized LOC123113160)
- LOC123104874 (eukaryotic translation initiation factor 5B)

MapMan bin: Chromatin organisation > organelle machinery > plastid nucleoid-associated activities > regulatory protein (TCP34)
Identifier: 12.6.2.2
Parent bin: Chromatin organisation > organelle machinery > plastid nucleoid-associated activities
